Pentose phosphate pathway in Streptomyces regalis

Class: Carbohydrate degradation. Proteins placed by automatic annotation (unreviewed entries).

Sub-pathway: D-glyceraldehyde 3-phosphate and beta-D-fructose 6-phosphate from D-ribose 5-phosphate and D-xylulose 5-phosphate (non-oxidative stage)
Step 2 of 3: transaldolase (EC 2.2.1.2). Genes: tal (ADL12_03925, A0A0X3VL25), tal (ADL12_35585, A0A101JE57)
  D-sedoheptulose 7-phosphate + D-glyceraldehyde 3-phosphate = D-erythrose 4-phosphate + beta-D-fructose 6-phosphate [RHEA:17053]

Sub-pathway: D-ribulose 5-phosphate from D-glucose 6-phosphate (oxidative stage)
Step 1 of 3: glucose-6-phosphate dehydrogenase (NADP(+)) (EC 1.1.1.49); glucose-6-phosphate dehydrogenase [NAD(P)(+)] (EC 1.1.1.363). Genes: zwf (ADL12_03930, A0A0X3VPI2), zwf (ADL12_35580, A0A101JE83)
  D-glucose 6-phosphate + NADP(+) = 6-phospho-D-glucono-1,5-lactone + NADPH + H(+) [RHEA:15841]
Step 2 of 3: 6-phosphogluconolactonase (EC 3.1.1.31). Genes: pgl (ADL12_35570, A0A101JE52)
  6-phospho-D-glucono-1,5-lactone + H2O = 6-phospho-D-gluconate + H(+) [RHEA:12556]
Step 3 of 3: phosphogluconate dehydrogenase (NADP(+)-dependent, decarboxylating) (EC 1.1.1.44). Genes: ADL12_12920 (A0A0X3V7G5)
  6-phospho-D-gluconate + NADP(+) = D-ribulose 5-phosphate + CO2 + NADPH [RHEA:10116]
